Organism: Aegilops tauschii
Source: MapMan bin assignment (PLAZA 5.0)

Genes assigned to this bin (1):
- AET4Gv20417500

MapMan bin: Protein biosynthesis > organelle machinery > plastidial ribosome > large ribosomal subunit proteome > component psRPL6
Identifier: 17.7.2.1.6
Parent bin: Protein biosynthesis > organelle machinery > plastidial ribosome > large ribosomal subunit proteome
